One subsystem of AGORA2 Slackia equolifaciens DSM 24851, a genome-scale metabolic model of Slackia equolifaciens DSM 24851, version 2.01: 8 reactions and 12 genes.

1. 3-dehydroquinate dehydratase, irreversible, EC 4.2.1.10
   3-Dehydroquinate -> 3-Dehydroshikimate + H2O  (cytosol)
   Genes: Slackia_equolifaciens_DSM_24851__.RAST.CDS.1608 or Slackia_equolifaciens_DSM_24851__.RAST.CDS.1612

2. shikimate dehydrogenase, EC 1.1.1.25
   3-Dehydroshikimate + H+ + NADPH <-> NADP+ + Shikimate  (cytosol)
   Genes: Slackia_equolifaciens_DSM_24851__.RAST.CDS.1609

3. shikimate kinase, EC 2.7.1.71
   ATP + Shikimate -> ADP + H+ + Shikimate 5-phosphate  (cytosol)
   Genes: Slackia_equolifaciens_DSM_24851__.RAST.CDS.51 or Slackia_equolifaciens_DSM_24851__.RAST.CDS.1006

4. 3-phosphoshikimate 1-carboxyvinyltransferase, EC 2.5.1.19
   Phosphoenolpyruvate + Shikimate 5-phosphate <-> 5-O-(1-Carboxyvinyl)-3-phosphoshikimate + phosphate  (cytosol)
   Genes: Slackia_equolifaciens_DSM_24851__.RAST.CDS.1936

5. chorismate synthase, EC 4.2.3.5
   5-O-(1-Carboxyvinyl)-3-phosphoshikimate -> chorismate + phosphate  (cytosol)
   Genes: Slackia_equolifaciens_DSM_24851__.RAST.CDS.52 or Slackia_equolifaciens_DSM_24851__.RAST.CDS.1004

6. L-arogenate:2-oxoglutarate aminotransferase, EC 2.6.1.57
   L-Arogenate + Oxaloacetate <-> L-aspartate + Prephenate  (cytosol)
   Genes: Slackia_equolifaciens_DSM_24851__.RAST.CDS.1160

7. prephenate dehydratase, EC 4.2.1.51
   H+ + Prephenate -> CO2 + H2O + keto-phenylpyruvate  (cytosol)
   Genes: Slackia_equolifaciens_DSM_24851__.RAST.CDS.1005

8. Phenylalanine Transaminase, EC 2.6.1.1, 2.6.1.42, 2.6.1.5, 2.6.1.57, 2.6.1.58, 2.6.1.9
   2-Oxoglutarate + L-phenylalanine <-> L-glutamate + keto-phenylpyruvate  (cytosol)
   Genes: Slackia_equolifaciens_DSM_24851__.RAST.CDS.1160 or (unknown gene and (Slackia_equolifaciens_DSM_24851__.RAST.CDS.479 or Slackia_equolifaciens_DSM_24851__.RAST.CDS.2221))

Subsystem: Phenylalanine metabolism